L-arginine biosynthesis in Macrococcus hajekii

Class: Amino-acid biosynthesis. Proteins placed by automatic annotation (unreviewed entries).

Sub-pathway: carbamoyl phosphate from bicarbonate
Step 1 of 1: carbamoyl-phosphate synthase (glutamine-hydrolyzing) (EC 6.3.5.5). Genes: carA (ERX37_04035, A0A4R6BN40)
  hydrogencarbonate + L-glutamine + 2 ATP + H2O = carbamoyl phosphate + L-glutamate + 2 ADP + phosphate + 2 H(+) [RHEA:18633]
  L-glutamine + H2O = L-glutamate + NH4(+) [RHEA:15889]
Step 1 of 1: carbamoyl-phosphate synthase (glutamine-hydrolyzing) (EC 6.3.5.5); carbamoyl-phosphate synthase (ammonia) (EC 6.3.4.16). Genes: carB (ERX37_04030, A0A4R6BNI0)
  hydrogencarbonate + L-glutamine + 2 ATP + H2O = carbamoyl phosphate + L-glutamate + 2 ADP + phosphate + 2 H(+) [RHEA:18633]
  hydrogencarbonate + NH4(+) + 2 ATP = carbamoyl phosphate + 2 ADP + phosphate + 2 H(+) [RHEA:18029]

Not placed at a step:
Other members. Genes: argR (ERX37_02280, A0A4V3BE74)
